Organism: Physeter macrocephalus. Proteins placed by automatic annotation (unreviewed entries).

Sub-pathway: 5,6,7,8-tetrahydrofolate from 7,8-dihydrofolate
Step 1 of 1: dihydrofolate reductase (EC 1.5.1.3). Genes: LOC102996745 (A0A2Y9EVF8), DHFR (A0A2Y9S9W4)
  (6S)-5,6,7,8-tetrahydrofolate + NADP(+) = 7,8-dihydrofolate + NADPH + H(+) [RHEA:15009]

Pathway: tetrahydrofolate biosynthesis (cofactor biosynthesis) in Physeter macrocephalus.
